Menaquinone biosynthesis in Marmota marmota marmota

Class: Quinol/quinone metabolism. Proteins placed by automatic annotation (unreviewed entries).

Member: 4-hydroxybenzoate polyprenyltransferase (EC 2.5.1.39). Genes: UBIAD1 (A0A8C5ZSR5)
  menadiol + (2E,6E,10E)-geranylgeranyl diphosphate = menaquinol-4 + diphosphate [RHEA:74083]
  all-trans-decaprenyl diphosphate + 4-hydroxybenzoate = 4-hydroxy-3-(all-trans-decaprenyl)benzoate + diphosphate [RHEA:44564]
